E_coli_KTE31_388739.3_draft (MGXlab/DNNGIOR): genome-scale metabolic model of Roseobacter sp. SK209-2-6
File E_coli_KTE31_388739.3_draft.sbml in the GitHub repository MGXlab/DNNGIOR.

The model has 1234 reactions, 1201 metabolites and 1129 genes. Metabolites by compartment: cytosol 1132, extracellular space 69.
The model file names no subsystems; reactions are grouped by the subsystem or pathway that their identifiers have in BiGG, VMH, KEGG or MetaCyc, so a group may be only a fragment of its pathway.

Subsystems (reactions, genes):
- Reactions with no subsystem: 289, 241
- Transport: 81, 219
- Purine metabolism: 78, 55
- Exchange and demand reactions: 71, 0
- Pyrimidine metabolism: 47, 34
- Fatty acid biosynthesis: 35, 23
- Porphyrin and chlorophyll metabolism: 34, 36
- Glycine, serine and threonine metabolism: 32, 59
- Valine, leucine and isoleucine degradation: 26, 33
- Arginine and proline metabolism: 25, 48
- Cysteine and methionine metabolism: 21, 32
- Phenylalanine, tyrosine and tryptophan biosynthesis: 20, 19
- Glycolysis / Gluconeogenesis: 18, 39
- Nicotinate and nicotinamide metabolism: 17, 19
- Folate biosynthesis: 16, 16
- Histidine metabolism: 16, 28
- Pentose phosphate pathway: 16, 14
- Alanine, aspartate and glutamate metabolism: 15, 53
- Lysine biosynthesis: 15, 12
- Fatty acid elongation: 14, 17
- Valine, leucine and isoleucine biosynthesis: 13, 11
- Glyoxylate and dicarboxylate metabolism: 13, 14
- Citrate cycle (TCA cycle): 12, 12
- Pantothenate and CoA biosynthesis: 12, 8
- Amino sugar and nucleotide sugar metabolism: 12, 14
- Lipopolysaccharide biosynthesis: 12, 14
- Fatty Acid Degradation: 12, 24
- Phenylalanine metabolism: 11, 30
- Tyrosine metabolism: 11, 11
- Pyruvate metabolism: 11, 18
- biotin biosynthesis I: 10, 9
- Riboflavin metabolism: 9, 7
- One carbon pool by folate: 9, 12
- Ubiquinone and other terpenoid-quinone biosynthesis: 9, 20
- Benzoate degradation: 8, 14
- Tryptophan metabolism: 8, 4
- Thiamine metabolism: 8, 7
- Terpenoid backbone biosynthesis: 8, 6
- Peptidoglycan biosynthesis: 7, 5
- Biotin metabolism: 7, 6
- Fructose and mannose metabolism: 6, 8
- Streptomycin biosynthesis: 6, 7
- Vitamin B6 metabolism: 6, 5
- molybdenum cofactor biosynthesis: 6, 8
- Glutathione metabolism: 5, 11
- Methane metabolism: 5, 4
- Lysine degradation: 5, 4
- Glycerophospholipid metabolism: 5, 6
- Propanoate metabolism: 5, 9
- beta-Alanine metabolism: 4, 11
- Nitrogen metabolism: 4, 3
- Galactose metabolism: 4, 7
- Pentose and glucuronate interconversions: 3, 3
- D-Alanine metabolism: 3, 4
- superpathway of chorismate metabolism: 3, 3
- D-Glutamine and D-glutamate metabolism: 3, 4
- adenosylcobalamin biosynthesis II (aerobic): 3, 4
- Synthesis and degradation of ketone bodies: 3, 5
- Glycerolipid metabolism: 3, 11
- glycerol-3-phosphate to cytochrome bo oxidase electron transfer: 2, 1
- Inositol phosphate metabolism: 2, 1
- Carbon fixation in photosynthetic organisms: 2, 2
- Aminobenzoate degradation: 2, 6
- Carbon fixation pathways in prokaryotes: 2, 3
- Butanoate metabolism: 2, 8
- Taurine and hypotaurine metabolism: 2, 2
- aerobic respiration I (cytochrome c): 2, 6
- Sulfur metabolism: 2, 3
- long-chain fatty acid activation: 2, 7
- bis(guanylyl molybdenum cofactor) biosynthesis: 2, 1
- ethylmalonyl-CoA pathway: 2, 3
- Phosphonate and phosphinate metabolism: 2, 5
- superpathway of (Kdo)2-lipid A biosynthesis: 1, 1
- (aminomethyl)phosphonate degradation: 1, 1
- sporopollenin precursors biosynthesis: 1, 1
- Cyanoamino acid metabolism: 1, 3
- L-lysine biosynthesis I: 1, 1
- superoxide radicals degradation: 1, 1
- choline-O-sulfate degradation: 1, 1
- Aminoacyl-tRNA biosynthesis: 1, 1
- rubber biosynthesis: 1, 1
- formaldehyde oxidation II (glutathione-dependent): 1, 1
- ATP biosynthesis: 1, 11
- Geraniol degradation: 1, 1
- L-carnitine degradation II: 1, 1
- Starch and sucrose metabolism: 1, 2
- superpathway of methylglyoxal degradation: 1, 1
- Biosynthesis of unsaturated fatty acids: 1, 1
- phenylmercury acetate degradation: 1, 1
- L-carnitine degradation I: 1, 1
- Selenocompound metabolism: 1, 1
- L-valine degradation I: 1, 1
- Styrene degradation: 1, 1
- superpathway of histidine, purine, and pyrimidine biosynthesis: 1, 1
- 9-decynoate biosynthesis: 1, 2
- muropeptide degradation: 1, 1
- pentose phosphate pathway (oxidative branch) I: 1, 2
- methanogenesis from trimethylamine: 1, 6
- thiamine diphosphate biosynthesis I (E. coli): 1, 1
- thiazole biosynthesis II (aerobic bacteria): 1, 1
- cytidylyl molybdenum cofactor biosynthesis: 1, 1
- prenylated FMNH2 biosynthesis: 1, 1
- biotin biosynthesis II: 1, 1
- guanylyl molybdenum cofactor biosynthesis: 1, 1
- pyruvate fermentation to acetate and lactate I: 1, 8
- bis(tungstenpterin) cofactor biosynthesis: 1, 3
- methylerythritol phosphate pathway I: 1, 1
- superpathway of fucose and rhamnose degradation: 1, 1
- lipoate biosynthesis and incorporation III (Bacillus): 1, 1
- L-lysine degradation VII: 1, 0

Biomass reaction biomass: 0.00280616 Siroheme + 0.0250106 core oligosaccharide lipid A + 0.00280616 Ca2+ + 0.0311453 Stearoylcardiolipin (B. subtilis) + 0.00280616 Cl- + 0.00280616 Calomide + 0.00280616 Tetrahydrofolate + 0.00280616 Ubiquinone-8 + 0.00280616 Heme + 0.00280616 Fe2+ + 0.0250106 Peptidoglycan polymer (n subunits) + 0.00280616 Menaquinone 8 + 0.00280616 Riboflavin + 0.00280616 NAD + 40.1102 ATP + 0.219088 L-Glutamate + 0.0908319 UTP + 0.00280616 FMN + 0.00280616 Spermidine + 0.00280616 CoA + 0.0311453 phosphatidylethanolamine dioctadecanoyl + 0.0311453 Phosphatidylglycerol dioctadecanoyl + 0.00280616 Sulfate + 0.427934 L-Alanine + DNA replication + 0.00280616 Mn2+ + 0.00280616 Zn2+ + 0.211073 L-Threonine + 0.00280616 10-Formyltetrahydrofolate + 0.00280616 Pyridoxal phosphate + 0.00280616 BIOT + 0.00280616 ACP + 0.246697 L-Arginine + 0.00280616 S-Adenosyl-L-methionine + 0.0157642 TTP + Protein biosynthesis + 0.135407 GTP + 0.375389 L-Leucine + 0.00280616 GSH + 0.00280616 Co2+ + 0.00280616 Cu2+ + 0.200831 L-Aspartate + 0.184355 L-Proline + 0.0841036 CTP + 0.00280616 2-Demethylmenaquinone 8 + 0.241799 L-Isoleucine + 0.219088 L-Glutamine + 0.00280616 NADP + 0.00280616 5-Methyltetrahydrofolate + 0.50987 Glycine + 0.154519 L-Phenylalanine + RNA transcription + 0.00280616 Putrescine + 0.0162769 dCTP + 0.200831 L-Asparagine + 0.127801 L-Methionine + 0.00280616 UDP-N-acetylglucosamine + 0.0157642 dATP + 0.352233 L-Valine + 0.0250106 Bactoprenyl diphosphate + 0.120677 L-Tyrosine + 0.0472019 L-Tryptophan + 0.0162769 dGTP + 0.00280616 fe3 + 0.0761465 L-Cysteine + 0.00280616 TPP + 0.0792636 L-Histidine + 35.5403 H2O + 0.00280616 FAD + 0.179456 L-Serine + 0.00280616 K+ + 0.285438 L-Lysine + 0.00280616 Mg => Biomass + 0.00280616 apo-ACP + 40 ADP + 40 H+ + 0.4846 PPi + 39.9972 Phosphate + 0.00280616 Dimethylbenzimidazole + 0.0250106 Peptidoglycan polymer (n-1 subunits) + 0.00280616 Cobinamide